Proteasome - Salmo salar (Atlantic salmon)
KEGG pathway sasa03050
Organism: Salmo salar (Atlantic salmon) (Eukaryotes > Animals > Fishes > other Teleostei)
Genes are placed on KEGG's reference pathway by orthology. The organism may not use every step.
Class: Genetic Information Processing > Folding, sorting and degradation

The proteasome is a protein-destroying apparatus involved in many essential cellular functions, such as regulation of cell cycle, cell differentiation, signal transduction pathways, antigen processing for appropriate immune responses, stress signaling, inflammatory responses, and apoptosis. It is capable of degrading a variety of cellular proteins in a rapid and timely fashion and most substrate proteins are modified by ubiquitin before their degradation by the proteasome. The proteasome is a large protein complex consisting of a proteolytic core called the 20S particle and ancillary factors that regulate its activity in various ways. The most common form is the 26S proteasome containing one 20S core particle and two 19S regulatory particles that enable the proteasome to degrade ubiquitinated proteins by an ATP-dependent mechanism. Another form is the immunoproteasome containing two 11S regulatory particles, PA28 alpha and PA28 beta, which are induced by interferon gamma under the conditions of intensified immune response. Other regulatory particles include PA28 gamma and PA200. Although PA28 gamma also belongs to a family of activators of the 20S proteasome, it is localized within the nucleus and forms a homoheptamer. PA28 gamma has been implicated in the regulation of cell cycle progression and apoptosis. PA200 has been identified as a large nuclear protein that stimulates proteasomal hydrolysis of peptides.

Genes
- PSA1 (106561070): proteasome subunit alpha type-1 [K02725; EC 3.4.25.1]
- PSA1 (106587501): proteasome subunit alpha type-1-like [K02725; EC 3.4.25.1]
- PSA1 (106587532): proteasome subunit alpha type-1-like [K02725; EC 3.4.25.1]
- PSA2 (106570382): proteasome subunit alpha type-2 [K02726; EC 3.4.25.1]
- psma2b (106589005): proteasome subunit alpha type-2-like [K02726; EC 3.4.25.1]
- 106595251: proteasome subunit alpha type-2-like [K02726; EC 3.4.25.1]
- 106595421: proteasome subunit alpha type-2-like [K02726; EC 3.4.25.1]
- 106595599: proteasome subunit alpha type-2-like [K02726; EC 3.4.25.1]
- 106595602: proteasome subunit alpha type-2-like [K02726; EC 3.4.25.1]
- PSA2 (106597439): proteasome subunit alpha type-2-like [K02726; EC 3.4.25.1]
- psma3 (106602205): proteasome subunit alpha 3 [K02727; EC 3.4.25.1]
- PSA3 (106611239): proteasome subunit alpha type-3 [K02727; EC 3.4.25.1]
- psa4 (100196014): Proteasome subunit alpha type-4 [K02728; EC 3.4.25.1]
- psma4 (106560782): proteasome subunit alpha 4 [K02728; EC 3.4.25.1]
- PSA4 (106562664): proteasome subunit alpha type-4-like [K02728; EC 3.4.25.1]
- psma5 (100195931): proteasome subunit alpha 5 [K02729; EC 3.4.25.1]
- PSA6 (106571223): proteasome subunit alpha type-6-like [K02730; EC 3.4.25.1]
- PSA6 (106580837): proteasome subunit alpha type-6-like [K02730; EC 3.4.25.1]
- PSA6 (106607599): proteasome subunit alpha type-6 [K02730; EC 3.4.25.1]
- PSA6 (106611176): proteasome subunit alpha type-6-like [K02730; EC 3.4.25.1]
- PSA6 (106612618): proteasome subunit alpha type-6-like [K02730; EC 3.4.25.1]
- PSA7 (106560346): proteasome subunit alpha type-7-like [K02731; EC 3.4.25.1]
- psma7 (106566739): proteasome subunit alpha 7 [K02731; EC 3.4.25.1]
- PSA7 (106569175): proteasome subunit alpha type-7-like [K02731; EC 3.4.25.1]
- PSA7 (106571922): proteasome subunit alpha type-7-like [K02731; EC 3.4.25.1]
- PSA7 (106584187): proteasome subunit alpha type-7-like [K02731; EC 3.4.25.1]
- PSA7 (106599691): proteasome subunit alpha type-7 [K02731; EC 3.4.25.1]
- PSB1A (106589654): proteasome subunit beta type-1-B-like [K02732; EC 3.4.25.1]
- psmb1 (106610704): proteasome subunit beta 1 [K02732; EC 3.4.25.1]
- psmb2 (106570036): proteasome subunit beta 2 [K02734; EC 3.4.25.1]
- PSB2 (106588490): proteasome subunit beta type-2-like [K02734; EC 3.4.25.1]
- PSB3 (106564948): proteasome subunit beta type-3-like [K02735; EC 3.4.25.1]
- PSB3 (106587952): proteasome subunit beta type-3 [K02735; EC 3.4.25.1]
- PSB4 (106569904): proteasome subunit beta type-4-like [K02736; EC 3.4.25.1]
- PSB4 (106588338): proteasome subunit beta type-4-like [K02736; EC 3.4.25.1]
- PSB5 (100194696): proteasome subunit beta type-5 [K02737; EC 3.4.25.1]
- 106569426: proteasome subunit beta type-5-like [K02737; EC 3.4.25.1]
- 106584215: proteasome subunit beta type-5-like [K02737; EC 3.4.25.1]
- psmb6 (106563424): proteasome subunit beta 6 [K02738; EC 3.4.25.1]
- psmb12 (106569959): proteasome subunit beta type-6-B like protein [K02738; EC 3.4.25.1]
- LMP2delta (106588399): proteasome subunit beta type-6-A like protein-like [K02738; EC 3.4.25.1]
- 106603098: proteasome subunit beta type-6-like [K02738; EC 3.4.25.1]
- PSB7 (106569939): proteasome subunit beta type-7-like [K02739; EC 3.4.25.1]
- psmb13a (106569958): proteasome subunit beta type-7-like [K02739; EC 3.4.25.1]
- psmb7 (106570938): proteasome subunit beta 7 [K02739; EC 3.4.25.1]
- PSB7 (106588382): proteasome subunit beta type-7-like [K02739; EC 3.4.25.1]
- psmb8a (100136367): proteasome subunit beta type 7b [K02740; EC 3.4.25.1]
- LMP7 (106588400): proteasome subunit beta type-8-like [K02740; EC 3.4.25.1]
- psmb9-a (100136936): proteasome subunit beta type-9a [K02741; EC 3.4.25.1]
- psmb9a (100137045): proteasome subunit beta type-9b [K02741; EC 3.4.25.1]
- psmd2 (100306778): 26S proteasome regulatory subunit N1 [K03028]
- 106613117: 26S proteasome regulatory subunit N1 [K03028]
- psde (100196866): 26S proteasome non-ATPase regulatory subunit 14 [K03030]
- PSDE (106574401): 26S proteasome non-ATPase regulatory subunit 14 [K03030]
- psmd8 (100196002): 26S proteasome regulatory subunit N12 [K03031]
- psmd1 (106574131): 26S proteasome regulatory subunit N2 [K03032]
- 106613492: 26S proteasome regulatory subunit N2 [K03032]
- PSD3 (100194647): 26S proteasome regulatory subunit N3 [K03033]
- psd3 (100195015): 26S proteasome regulatory subunit N3 [K03033]
- psd12 (100196747): 26S proteasome regulatory subunit N5 [K03035]
- PSD12 (106585705): 26S proteasome regulatory subunit N5 [K03035]
- PSD6 (106565847): 26S proteasome regulatory subunit N7 [K03037]
- PSD6 (106583025): 26S proteasome regulatory subunit N7 [K03037]
- 100194665: 26S proteasome non-ATPase regulatory subunit 7 like 1 [K03038]
- 100196677: 26S proteasome non-ATPase regulatory subunit 7 like 2 [K03038]
- PSD7 (106587187): 26S proteasome non-ATPase regulatory subunit 7 [K03038]
- 106587886: 26S proteasome non-ATPase regulatory subunit 13-like [K03039]
- 106592786: 26S proteasome non-ATPase regulatory subunit 13-like [K03039]
- psmc2 (100194555): proteasome (prosome, macropain) 26S subunit, ATPase 2 [K03061]
- 106609683: 26S protease regulatory subunit 7 [K03061]
- PRS4 (106601249): 26S proteasome regulatory subunit T2 [K03062]
- PRS4 (106608224): 26S proteasome regulatory subunit T2 [K03062]
- psmc1 (106611169): 26S proteasome regulatory subunit T2 [K03062]
- prs6b (100286726): 26S proteasome regulatory subunit T3 [K03063]
- 106605234: 26S proteasome regulatory subunit T3 [K03063]
- psmc6 (100195853): 26S proteasome regulatory subunit T4 [K03064]
- 106608168: 26S proteasome regulatory subunit T4 [K03064]
- psmc3 (100195564): 26S proteasome regulatory subunit T5 [K03065]
- 106561966: 26S proteasome regulatory subunit T5 [K03065]
- prs8 (100196219): 26S proteasome regulatory subunit T6 [K03066]
- psmc5 (106579096): 26S proteasome regulatory subunit T6 [K03066]
- 100329178: interferon gamma [K04687]
- adrm1 (100195457): ADRM1 protein [K06691]
- 106572470: proteasomal ubiquitin receptor ADRM1-like [K06691]
- psmd9 (100196156): 26S proteasome regulatory subunit N4 [K06693]
- psmd9 (106580369): 26S proteasome regulatory subunit N4 [K06693]
- psme1 (106579617): proteasome activator subunit 1 (PA28 alpha) [K06696]
- psme1 (106590261): proteasome activator subunit 1 (PA28 alpha) [K06696]
- psme2 (100196625): proteasome activator subunit 2 (PA28 beta) [K06697]
- PSME2 (106579706): proteasome activator subunit 2 (PA28 beta) [K06697]
- psme3 (100195835): proteasome activator subunit 3 [K06698]
- psme3 (106589310): proteasome activator complex subunit 3-like [K06698]
- 106601269: proteasome activator complex subunit 3-like [K06698]
- 106607192: proteasome activator complex subunit 3-like [K06698]
- psmf1 (100194584): proteasome inhibitor subunit 1 [K06700]
- DSS1 (106570471): 26S proteasome complex subunit DSS1-like [K10881]
- sem1 (106588923): SEM1, 26S proteasome complex subunit [K10881]
- 106560352: proteasome subunit beta type-11-like [K11598; EC 3.4.25.1]
- POMP (106578446): proteasome maturation protein [K11599]
- POMP (106590604): proteasome maturation protein [K11599]
